Pathway: Polyketide sugar unit biosynthesis - Candidatus Kinetoplastidibacterium kentomonadis
KEGG pathway kso00523
Organism: Candidatus Kinetoplastidibacterium kentomonadis (Prokaryotes > Bacteria > Betaproteobacteria > Kinetoplastidibacterium)
Genes are placed on KEGG's reference pathway by orthology. The organism may not use every step.
Class: Metabolism > Metabolism of terpenoids and polyketides

Reactions
* dTDP-glucose => dTDP-4-oxo-6-deoxy-D-glucose. dTDP-glucose <=> dTDP-4-oxo-6-deoxy-D-glucose + H2O (R06513, EC 4.2.1.46). Catalysed by dTDP-glucose 4,6-dehydratase: rfbB (CKSOR_00154).
* dTDP-4-dehydro-beta-L-rhamnose => dTDP-L-rhamnose. dTDP-L-rhamnose + NADP+ <=> dTDP-4-dehydro-beta-L-rhamnose + NADPH + H+ (R02777, EC 1.1.1.133). Catalysed by dTDP-4-dehydrorhamnose reductase: rfbD (CKSOR_00153).
